S-adenosyl-L-methionine biosynthesis in Panax ginseng

Class: Amino-acid biosynthesis. Proteins placed by automatic annotation (unreviewed entries).

Sub-pathway: S-adenosyl-L-methionine from L-methionine
Step 1 of 1: methionine adenosyltransferase (EC 2.5.1.6). Genes: B3GLJ1
  L-methionine + ATP + H2O = S-adenosyl-L-methionine + phosphate + diphosphate [RHEA:21080]
